MapMan bin: Protein translocation > chloroplast > thylakoid membrane Sec1 translocation system > component SecY1
Species: Zoysia japonica ssp. nagirizaki
Database: MapMan bin assignment (PLAZA 5.0)
Identifier: 23.1.5.2
Parent bin: Protein translocation > chloroplast > thylakoid membrane Sec1 translocation system

Genes assigned to this bin (1):
- Zjn_sc00110.1.g00610.1.sm.mkhc
